pyruvate fermentation to acetate III

Organism: Mus musculus
Source: MouseCyc (gene list; steps from MetaCyc)
The source copy stores no step order; order and directions below are inferred from shared metabolites.

Identifier: PWY-5483
Synonyms: pyruvic acid fermentation to acetic acid III
Pathway class: Pyruvate Fermentation to Acetate
Expected taxonomic range: Amoebozoa; Archaea
Key reactions: pyruvate synthase

Steps:
1. pyruvate + coenzyme A + 2 oxidized ferredoxin [iron-sulfur] cluster <=> acetyl-CoA + CO2 + 2 reduced ferredoxin [iron-sulfur] cluster + H+ (EC 1.2.7.1; PYRUFLAVREDUCT-RXN)
2. phosphate + acetyl-CoA + ADP <=> coenzyme A + acetate + ATP (EC 6.2.1.13; ACETATE--COA-LIGASE-ADP-FORMING-RXN)

Genes (1): Acsl1
